Pathway: Carbapenem biosynthesis - Altererythrobacter arenosus
KEGG pathway altc00332
Organism: Altererythrobacter arenosus (Prokaryotes > Bacteria > Alphaproteobacteria > Altererythrobacter)
The steps and any description are KEGG's general ones. This genome's genes are matched to them by orthology.
Only part of this genome's gene assignments is listed here.
Class: Metabolism > Biosynthesis of other secondary metabolites

Reactions
  L-Glutamate => L-Glutamyl 5-phosphate. ATP + L-Glutamate <=> ADP + L-Glutamyl 5-phosphate (R00239, EC 2.7.2.11). Catalysed by glutamate 5-kinase: proB (P7228_02605).
